# Bacterial secretion system - Burkholderia glumae BGR1
KEGG pathway bgl03070
Organism: Burkholderia glumae BGR1 (Prokaryotes > Bacteria > Betaproteobacteria > Burkholderia)
The steps and any description are KEGG's general ones. This genome's genes are matched to them by orthology.
Class: Environmental Information Processing > Membrane transport

Genes:
bglu_1p0240: Fis family transcriptional regulator [K12340]
bglu_1p0230: HlyD family type I secretion membrane fusion protein [K11003]
bglu_1p0220: Type I secretion system ATPase [K11004]
bglu_2g02480: Type III secretion outer membrane pore SctC [K03219]
bglu_2g02410: Type III secretion apparatus lipoprotein SctJ [K03222]
bglu_2g02340: Type III secretion inner membrane protein SctR [K03226]
bglu_2g02330: Type III secretion inner membrane protein SctS [K03227]
bglu_2g02460: type III secretion apparatus protein SctT [K03228]
bglu_2g02380: Type III secretion protein SctU [K03229]
bglu_2g02370: type III secretion protein SctV [K03230]
bglu_2g02440: Type III secretion system ATPase SctN [K03224; EC 7.4.2.8]
bglu_2g02350: Type III secretion system apparatus protein SctQ [K03225]
bglu_2g02430: Type III secretion apparatus protein SctL [K03223]
bglu_1g00380: General secretory pathway protein D [K02453]
bglu_1g00350: General secretion pathway protein C [K02452]
bglu_1g00360: General secretion pathway protein F [K02455]
bglu_1g00340: General secretion pathway protein G [K02456]
bglu_1g00330: General secretion pathway protein H [K02457]
bglu_1g00320: General secretion pathway protein I [K02458]
bglu_2g20920: General secretion pathway protein I [K02458]
bglu_2p0160: General secretion pathway protein I [K02458]
bglu_3p1270: General secretion pathway protein I [K02458]
bglu_1g00310: General secretory pathway protein J [K02459]
bglu_1g00300: General secretion pathway protein K [K02460]
bglu_1g00290: General secretory pathway protein L [K02461]
bglu_1g00280: General secretory pathway protein M [K02462]
bglu_1g00370: General secretory pathway protein E [K02454; EC 7.4.2.8]
bglu_1g06050: preprotein translocase subunit SecD [K03072]
bglu_1g06040: preprotein translocase subunit SecF [K03074]
bglu_1g02440: preprotein translocase subunit SecE [K03073]
bglu_1g25950: preprotein translocase subunit SecG [K03075]
bglu_1g02780: Preprotein translocase SecY [K03076]
bglu_1g06060: preprotein translocase subunit YajC [K03210]
bglu_1g34380: Putative inner membrane protein translocase component YidC [K03217]
bglu_1g04710: Preprotein translocase, SecA subunit [K03070; EC 7.4.2.8]
bglu_1g31400: Signal recognition particle-docking protein FtsY [K03110]
bglu_1g31760: Protein-export protein SecB [K03071]
bglu_1g04920: Signal recognition particle protein [K03106; EC 3.6.5.4]
bglu_1g03420: Twin argininte translocase protein A [K03116]
bglu_1g07950: Twin-arginine translocation protein, TatA/E family subunit [K03116]
bglu_1g03430: sec-independent translocase [K03117]
bglu_1g03440: Sec-independent protein translocase TatC [K03118]
bglu_1g16310: Rhs element Vgr protein [K11904]
bglu_1g22380: Rhs element Vgr protein [K11904]
bglu_1g23340: Rhs element Vgr protein [K11904]
bglu_1g25320: Rhs element Vgr protein [K11904]
bglu_2g01490: type VI secretion system Vgr family protein [K11904]
bglu_2g01500: type VI secretion system Vgr family protein [K11904]
bglu_2g02140: type VI secretion system Vgr family protein [K11904]
bglu_2g02560: type VI secretion system Vgr family protein [K11904]
bglu_2g05960: Rhs element Vgr protein [K11904]
bglu_2g06650: Rhs element Vgr protein [K11904]
bglu_2g10830: Rhs element Vgr protein [K11904]
bglu_2g11030: Htype VI secretion system Vgr family protein [K11904]
bglu_2g21130: Rhs element Vgr protein [K11904]
bglu_4p1020: type VI secretion system Vgr family protein [K11904]
bglu_1g03910: putative type VI secretion system protein TssD [K11903]
bglu_2g01440: type VI secretion system effector, Hcp1 family [K11903]
bglu_2g07470: type VI secretion system effector, Hcp1 family [K11903]
bglu_2g11090: type VI secretion system effector, Hcp1 family [K11903]
bglu_1g03870: putative type VI secretion system protein TssJ [K11906]
bglu_2g01450: type VI secretion lipoprotein, VC_A0113 family [K11906]
bglu_2g06020: type VI secretion lipoprotein, VC_A0113 family [K11906]
bglu_2g10910: type VI secretion lipoprotein, VC_A0113 family [K11906]
bglu_1g03990: type VI secretion protein IcmF [K11891]
bglu_2g01480: type VI secretion protein IcmF [K11891]
bglu_2g02210: ImcF domain-containing protein [K11891]
bglu_2g06000: ImcF-like protein [K11891]
bglu_2g07350: type VI secretion protein IcmF [K11891]
bglu_2g10950: ImcF domain-containing protein [K11891]
bglu_1g03850: OmpA family protein [K11892]
bglu_2g01400: type IV / VI secretion system protein, DotU family [K11892]
bglu_2g01470: type IV / VI secretion system protein, DotU family [K11892]
bglu_2g07360: type IV / VI secretion system protein DotU [K11892]
bglu_2g11070: type IV / VI secretion system protein, DotU family [K11892]
bglu_1g03950: putative type VI secretion system protein TssH [K11907]
bglu_2g01610: type VI secretion ATPase, ClpV1 family [K11907]
bglu_2g11100: type VI secretion ATPase, ClpV1 family [K11907]
